One subsystem of EMBL GEMs Lactobacillus kimchicus JCM 15530, a genome-scale metabolic model of Lactobacillus kimchicus JCM 15530: 26 reactions and 10 genes.
The model file names no subsystems; reactions are grouped by the subsystem or pathway that their identifiers have in BiGG, VMH, KEGG or MetaCyc, so a group may be only a fragment of its pathway.

- Calcium [cytosol] + Sodium [periplasm] ⇌ Sodium [cytosol] + Calcium [periplasm]. Calcium / sodium antiporter (1:1), no gene assigned.
- H+ [cytosol] + 2 Chloride [periplasm] → 2 Chloride [cytosol] + H+ [periplasm]. Chloride transport out via proton antiport (2:1) (periplasm), encoded by WP_056942307.1 or WP_082593408.1.
- ATP [cytosol] + H2O [cytosol] + Fe2+ [periplasm] → ADP [cytosol] + Fe2+ [cytosol] + H+ [cytosol] + Phosphate [cytosol]. Iron (II) transport via ABC system (periplasm), encoded by WP_056942087.1.
- Potassium [cytosol] + H+ [periplasm] → H+ [cytosol] + Potassium [periplasm]. Potassium transport out via proton antiport (periplasm), encoded by WP_056942346.1.
- ATP [cytosol] + H2O [cytosol] + Magnesium [periplasm] → ADP [cytosol] + H+ [cytosol] + Magnesium [cytosol] + Phosphate [cytosol]. Magnesium (Mg+2) ABC transporter (ubtake, periplasm) (EC 3.6.3.2), encoded by WP_056942395.1.
- Mn2+ [cytosol] + H+ [periplasm] → H+ [cytosol] + Mn2+ [periplasm]. Manganese (Mn+2) transport out via proton antiport (periplasm), encoded by WP_054659393.1.
- Sodium [cytosol] + H+ [periplasm] → H+ [cytosol] + Sodium [periplasm]. Sodium transport out via proton antiport (cytoplasm to periplasm), encoded by WP_056942346.1.
- Ammonium [periplasm] ⇌ Ammonium [cytosol]. Ammonia reversible transport (periplasm), encoded by WP_056941706.1 (can also be spontaneous).
- ATP [cytosol] + H2O [cytosol] + Nickel [cytosol] → ADP [cytosol] + H+ [cytosol] + Phosphate [cytosol] + Nickel [periplasm]. Nickle (Ni+2) ABC transporter (periplasm) (EC 3.6.3.24), encoded by WP_054660206.1.
- Nickel [cytosol] + H+ [periplasm] → H+ [cytosol] + Nickel [periplasm]. Nickle (Ni+2) transport out via proton antiport (periplasm), encoded by WP_054659393.1.
- Nitric oxide [periplasm] ⇌ Nitric oxide [cytosol]. NO transport (diffusion), spontaneous (no gene).
- ATP [cytosol] + H2O [cytosol] + Phosphate [periplasm] → ADP [cytosol] + H+ [cytosol] + 2 Phosphate [cytosol]. Phosphate transport via ABC system (uptake, periplasm) (EC 3.6.3.27), no gene assigned.
- ATP [cytosol] + H2O [cytosol] + Salmochelin-S4-Fe-III [periplasm] → ADP [cytosol] + H+ [cytosol] + Phosphate [cytosol] + Salmochelin-S4-Fe-III [cytosol]. Salmochelin S4 Fe III transport via ABC system periplasm, no gene assigned.
- FADH2 + 2 Salmochelin-S4-Fe-III → FAD + 2 Fe2+ + 2 H+ + 2 Salmochelin-S4 in the cytosol. Salmochelin S4 Fe III reduction Fe III unloading, no gene assigned.
- H+ [periplasm] + Salmochelin-S4 [periplasm] → H+ [cytosol] + Salmochelin-S4 [extracellular space]. Salmochelin S4 transport secretion periplasm, no gene assigned.
- ATP [cytosol] + Cadmium [cytosol] + H2O [cytosol] → ADP [cytosol] + H+ [cytosol] + Phosphate [cytosol] + Cadmium [periplasm]. Cadmium (Cd+2) ABC transporter (periplasm) (EC 3.6.3.46), encoded by WP_054660206.1.
- Cadmium [periplasm] → Cadmium [cytosol]. Cadmium (+2) transport in via permease (no H+), no gene assigned.
- Cadmium [cytosol] + H+ [periplasm] → H+ [cytosol] + Cadmium [periplasm]. Cadmium (Cd+2) transport out via proton antiport (periplasm), encoded by WP_054659393.1.
- ATP [cytosol] + Co2+ [cytosol] + H2O [cytosol] → ADP [cytosol] + H+ [cytosol] + Phosphate [cytosol] + Co2+ [periplasm]. Cobalt (Co+2) ABC transporter (periplasm), encoded by WP_054660206.1.
- Co2+ [periplasm] → Co2+ [cytosol]. Cobalt transport in via permease (no H+), no gene assigned.
- Co2+ [cytosol] + H+ [periplasm] → H+ [cytosol] + Co2+ [periplasm]. Cobalt (Co+2) transport out via proton antiport (periplasm), encoded by WP_054659393.1.
- ATP [cytosol] + Cu2+ [cytosol] + H2O [cytosol] → ADP [cytosol] + H+ [cytosol] + Phosphate [cytosol] + Cu2+ [periplasm]. Copper (Cu+2) ABC transporter (periplasm) (EC 3.6.3.4), encoded by WP_054660206.1 or WP_056942035.1.
- Cu2+ [periplasm] → Cu2+ [cytosol]. Copper transport in via permease (no H+), no gene assigned.
- ATP [cytosol] + H2O [cytosol] + Zinc [cytosol] → ADP [cytosol] + H+ [cytosol] + Phosphate [cytosol] + Zinc [periplasm]. Zinc (Zn+2) ABC transporter, efflux (periplasm) (EC 3.6.3.5), encoded by WP_054660206.1 or WP_056942288.1.
- Zinc [periplasm] → Zinc [cytosol]. Zinc transport in via permease (no H+), no gene assigned.
- Zinc [cytosol] + H+ [periplasm] → H+ [cytosol] + Zinc [periplasm]. Zinc (Zn+2) transport out via proton antiport (periplasm), encoded by WP_054659393.1.

Subsystem: Inorganic Ion Transport and Metabolism